MapMan bin: Protein homeostasis > proteolysis > metallopeptidase activities > M3-class metalloprotease
Species: Setaria italica
Database: MapMan bin assignment (PLAZA 5.0)
Identifier: 19.4.5.1
Parent bin: Protein homeostasis > proteolysis > metallopeptidase activities

Genes assigned to this bin (3):
- Seita.1G377500
- Seita.4G258100
- Seita.5G417900
